Organism: Vibrio sinensis. Proteins placed by automatic annotation (unreviewed entries).

Sub-pathway: heme O from protoheme
Step 1 of 1: heme o synthase (EC 2.5.1.141). Genes: cyoE (DZ860_11595, A0A3A6QJ83)
  heme b + (2E,6E)-farnesyl diphosphate + H2O = Fe(II)-heme o + diphosphate [RHEA:28070]

Pathway: heme O biosynthesis (porphyrin-containing compound metabolism) in Vibrio sinensis.
